MapMan bin: Vesicle trafficking > post-Golgi trafficking > target membrane fusion > regulation > regulatory ATPase (NSF/SEC18)
Species: Punica granatum
Database: MapMan bin assignment (PLAZA 5.0)
Identifier: 22.3.5.2.4
Parent bin: Vesicle trafficking > post-Golgi trafficking > target membrane fusion > regulation

Genes assigned to this bin (1):
- PGR004G1438
